One subsystem of EMBL GEMs Xanthobacter autotrophicus Py2, a genome-scale metabolic model of Xanthobacter autotrophicus Py2: 22 reactions and 21 genes.
The model file names no subsystems; reactions are grouped by the subsystem or pathway that their identifiers have in BiGG, VMH, KEGG or MetaCyc, so a group may be only a fragment of its pathway.

reaction | equation | compartment | EC | gene rule | PMID
Adenylosuccinate synthase | L-Aspartate + GTP + IMP → N6-(1,2-Dicarboxyethyl)-AMP + GDP + 2 H+ + Phosphate | cytosol | 6.3.4.4 | WP_041574978.1 | -
Adenylsuccinate lyase | N6-(1,2-Dicarboxyethyl)-AMP ⇌ AMP + Fumarate | cytosol | 4.3.2.2 | WP_012115821.1 | -
Adenylosuccinate lyase | (S)-2-[5-Amino-1-(5-phospho-D-ribosyl)imidazole-4-carboxamido]succinate ⇌ 5-Amino-1-(5-Phospho-D-ribosyl)imidazole-4-carboxamide + Fumarate | cytosol | 4.3.2.2 | WP_012115821.1 | -
Phosphoribosylaminoimidazolecarboxamide formyltransferase | 10-Formyltetrahydrofolate + 5-Amino-1-(5-Phospho-D-ribosyl)imidazole-4-carboxamide ⇌ 5-Formamido-1-(5-phospho-D-ribosyl)imidazole-4-carboxamide + 5,6,7,8-Tetrahydrofolate | cytosol | 2.1.2.3 | WP_012113755.1 | -
IMP cyclohydrolase | H2O + IMP ⇌ 5-Formamido-1-(5-phospho-D-ribosyl)imidazole-4-carboxamide | cytosol | 3.5.4.10 | WP_012113755.1 | -
Phosphoribosylglycinamide formyltransferase | 10-Formyltetrahydrofolate + N1-(5-Phospho-D-ribosyl)glycinamide ⇌ N2-Formyl-N1-(5-phospho-D-ribosyl)glycinamide + H+ + 5,6,7,8-Tetrahydrofolate | cytosol | 2.1.2.2 | WP_012114344.1 | -
Phosphoribosylformylglycinamidine synthase | ATP + N2-Formyl-N1-(5-phospho-D-ribosyl)glycinamide + L-Glutamine + H2O → ADP + 2-(Formamido)-N1-(5-phospho-D-ribosyl)acetamidine + L-Glutamate + H+ + Phosphate | cytosol | 6.3.5.3 | WP_012116059.1 or WP_041577551.1 | -
Phosphoribosylaminoimidazole synthase | ATP + 2-(Formamido)-N1-(5-phospho-D-ribosyl)acetamidine → ADP + 5-amino-1-(5-phospho-D-ribosyl)imidazole + 2 H+ + Phosphate | cytosol | 6.3.3.1 | WP_012114343.1 | -
Phosphoribosylaminoimidazole carboxylase | 5-amino-1-(5-phospho-D-ribosyl)imidazole + ATP + Bicarbonate → 5-phosphoribosyl-5-carboxyaminoimidazole + ADP + H+ + Phosphate | cytosol | 6.3.4.18 | - | -
Phosphoribosylaminoimidazole carboxylase (mutase rxn) | 5-amino-1-(5-phospho-D-ribosyl)imidazole-4-carboxylate ⇌ 5-phosphoribosyl-5-carboxyaminoimidazole | cytosol | 5.4.99.18 | WP_012113276.1 | -
Aspartate carbamoyltransferase | L-Aspartate + Carbamoyl phosphate → N-Carbamoyl-L-aspartate + H+ + Phosphate | cytosol | 2.1.3.2 | WP_012115891.1 | -
Dihydroorotase | (S)-Dihydroorotate + H2O ⇌ N-Carbamoyl-L-aspartate + H+ | cytosol | 3.5.2.3 | WP_012113436.1 or WP_012115890.1 | -
CTP synthase (glutamine) | ATP + L-Glutamine + H2O + UTP → ADP + CTP + L-Glutamate + 2 H+ + Phosphate | cytosol | 6.3.4.2 | WP_012116168.1 | -
Dihydoorotic acid dehydrogenase  irreversible | (S)-Dihydroorotate + O2 → Hydrogen peroxide + Orotate | cytosol | 1.3.99.11 | - | -
Orotate phosphoribosyltransferase | Orotidine 5'-phosphate + Diphosphate ⇌ Orotate + 5-Phospho-alpha-D-ribose 1-diphosphate | cytosol | 2.4.2.10 | WP_011995736.1 | -
Glutamine phosphoribosyldiphosphate amidotransferase | L-Glutamine + H2O + 5-Phospho-alpha-D-ribose 1-diphosphate → L-Glutamate + Diphosphate + 5-Phospho-beta-D-ribosylamine | cytosol | 2.4.2.14 | WP_049776144.1 | -
Phosphoribosylglycinamide synthase | ATP + Glycine + 5-Phospho-beta-D-ribosylamine ⇌ ADP + N1-(5-Phospho-D-ribosyl)glycinamide + H+ + Phosphate | cytosol | 6.3.4.13 | WP_012113433.1 or WP_012114343.1 | -
IMP dehydrogenase | H2O + IMP + NAD+ → H+ + NADH + Xanthosine 5'-phosphate | cytosol | 1.1.1.205 | WP_012113265.1 or WP_012115100.1 | -
GMP synthase | ATP + Ammonium + Xanthosine 5'-phosphate → AMP + GMP + 2 H+ + Diphosphate | cytosol | 6.3.5.2 | WP_011996103.1 or WP_012114053.1 | -
GMP synthase | ATP + L-Glutamine + H2O + Xanthosine 5'-phosphate → AMP + L-Glutamate + GMP + 2 H+ + Diphosphate | cytosol | 6.3.5.2 | WP_011996103.1 or WP_012114053.1 | -
Orotidine-5'-phosphate decarboxylase | H+ + Orotidine 5'-phosphate → CO2 + UMP | cytosol | 4.1.1.23 | WP_011996015.1 | -
Phosphoribosylaminoimidazolesuccinocarboxamide synthase | 5-amino-1-(5-phospho-D-ribosyl)imidazole-4-carboxylate + L-Aspartate + ATP → (S)-2-[5-Amino-1-(5-phospho-D-ribosyl)imidazole-4-carboxamido]succinate + ADP + H+ + Phosphate | cytosol | 6.3.2.6 | WP_012116061.1 | -

Genes: WP_012115821.1, WP_041574978.1, WP_012113755.1, WP_012113276.1, WP_012115891.1, WP_012116168.1, WP_012113436.1, WP_012115890.1, WP_012114344.1, WP_049776144.1, WP_011996103.1, WP_012114053.1, WP_012113265.1, WP_012115100.1, WP_011996015.1, WP_011995736.1, WP_012113433.1, WP_012114343.1, WP_012116061.1, WP_012116059.1, WP_041577551.1

Subsystem: Purine and Pyrimidine Biosynthesis